diacylglycerol biosynthesis (PUFA enrichment in oilseed)

Organism: Cicer arietinum ICC4958
Source: Carietinum_icc4958Cyc enzyme list, placed on PMN pathways by enzyme name (computationally predicted pathway/genome database)

Identifier: PWY-6804
Pathway class: Fatty Acid and Lipid Biosynthesis
Linked pathways: a phosphatidylcholine -> phospholipid desaturation; a 1,2-diacyl-sn-glycerol -> diacylglycerol and triacylglycerol biosynthesis
Evidence in the reference record: experimental
References: PMID 19833868

Summary (from the reference record of this pathway):
Triacyglycerols (TAG) from vegetable oils are a major source of essential fatty acids in human diet, namely polyunsaturated fatty acids (PUFA) linoleate (18:2) and linolenate (18:3). In oilseeds, TAG is synthesized via the Kennedy pathway, where the precursor diacylglycerol (DAG) is de novo synthesized from glycerol-3-phosphate. In addition to the Kennedy pathway, there are several other paths supplying DAG for TAG biosynthesis during seed development in plants [PMID 19329563]. Since further desaturation of 18:1 to form 18:2 and 18:3 occurs mainly in phosphatidylcholine (PC, see phospholipid desaturation), together, these alternative paths in converting PC to DAG can provide enrichment of the PUFA content in TAG. 1) reverse reaction of CDP-choline:1,2-diacylglycerol cholinephosphotransferase (CPT, 2.7.8.2) Radio tracer studies using microsomes isolated from developing safflower cotyledons indicated that CPT catalyzes a reversible exchange of diacylglycerol moieties between pools of PC and DAG. The maximum activity of CPT coincides with the maximum rate of accumulation of PC and TAG. It is very plausible that the releasing of PUFA-contained DAG from PC, catalyzed by the reverse activity of CPT, may contribute to the enrichment of PUFA in TAG. 2) phosphatidylcholine:diacylglycerol cholinephosphotransferase A novel enzyme was recently isolated from Arabidopsis [PMID 19833868]. The Arabidopsis phosphatidylcholine:diacylglycerol cholinephosphotransferase, encoded by ROD1, catalyzes the transfer of phosphocholine head group from PC to DAG. The interconversion of PC and DAG catalyzed by ROD1 provides a major route through which 18:1 (in DAG) enters PC for further desaturation, and in turn the PUFAs 18:2 and 18:3 (in PC) re-enter to the DAG pool for TAG biosynthesis. Arabidopsis ROD1 mutants had a 40% reduction of 18:2 and 18:3 in the seed TAG. It was postulated that a phospholipase C (3.1.4.3) activity may also generate DAG for TAG synthesis. However no such activity has been reported in developing seeds [PMID 19329563]. Besides the paths depicted here, an acyl editing mechanism also exists that can further enrich PUFA in oilseed TAG [PMID 19329563].

Reaction steps:
1. a phosphatidylcholine + a 1,2-diacyl-sn-glycerol => a 1,2-diacyl-sn-glycerol + a phosphatidylcholine (EC 2.7.8; RXN-12386)
   no enzyme is linked to this step in the database
2. a phosphatidylcholine + CMP + H+ => a 1,2-diacyl-sn-glycerol + CDP-choline (EC 2.7.8.2; RXN-5781)
   enzyme: diacylglycerol cholinephosphotransferase, encoded by Ca_06411, Ca_04674, Ca_12090

Genes (3): Ca_06411, Ca_04674, Ca_12090
